Tetrahydrofolate interconversion in Candidatus Regiella insecticola 5.15

Class: One-carbon metabolism. Proteins placed by automatic annotation (unreviewed entries).

Member: glycine hydroxymethyltransferase (EC 2.1.2.1). Genes: glyA (Rin_00009530, G2GYU2)
  (6R)-5,10-methylene-5,6,7,8-tetrahydrofolate + glycine + H2O = (6S)-5,6,7,8-tetrahydrofolate + L-serine [RHEA:15481]
Member: methylenetetrahydrofolate dehydrogenase (NADP(+)) (EC 1.5.1.5); methenyltetrahydrofolate cyclohydrolase (EC 3.5.4.9). Genes: folD (Rin_00004610, G2GXG9)
  (6R)-5,10-methylene-5,6,7,8-tetrahydrofolate + NADP(+) = (6R)-5,10-methenyltetrahydrofolate + NADPH [RHEA:22812]
  (6R)-5,10-methenyltetrahydrofolate + H2O = (6R)-10-formyltetrahydrofolate + H(+) [RHEA:23700]
